Lipid metabolism > glycerolipid metabolism > phosphatidylethanolamine biosynthesis
Solanum lycopersicum, MapMan bin assignment (MapMan store resource 539)

Identifier: 5.2.4
Parent bin: Lipid metabolism > glycerolipid metabolism
Child terms with annotated genes: Lipid metabolism > glycerolipid metabolism > phosphatidylethanolamine biosynthesis > CDP-ethanolamine pathway (6); Lipid metabolism > glycerolipid metabolism > phosphatidylethanolamine biosynthesis > extramitochondrial phosphatidylserine decarboxylation pathway (1); Lipid metabolism > glycerolipid metabolism > phosphatidylethanolamine biosynthesis > mitochondrial phosphatidylserine decarboxylation pathway (6); Lipid metabolism > glycerolipid metabolism > phosphatidylethanolamine biosynthesis > lyso-phosphatidylethanolamine acyltransferase (LPEAT) (2)

Lipid metabolism > glycerolipid metabolism > phosphatidylethanolamine biosynthesis > CDP-ethanolamine pathway (6):
- LOC101255745 (ethanolamine-phosphate cytidylyltransferase)
- LOC101262912 (serine decarboxylase)
- LOC101258577 (probable ethanolamine kinase)
- LOC101248311 (ethanolamine-phosphate cytidylyltransferase)
- LOC101265643 (ethanolamine-phosphate cytidylyltransferase)
- Solyc05g010440

Lipid metabolism > glycerolipid metabolism > phosphatidylethanolamine biosynthesis > extramitochondrial phosphatidylserine decarboxylation pathway (1):
LOC101266981

Lipid metabolism > glycerolipid metabolism > phosphatidylethanolamine biosynthesis > mitochondrial phosphatidylserine decarboxylation pathway (6):
- LOC101247581 (MICOS complex subunit MIC10)
- LOC101250141 (uncharacterized protein At4g33100)
- LOC101250487 (uncharacterized LOC101250487)
- LOC101252050 (AP2-like ethylene-responsive transcription factor PLT2)
- LOC101253612 (protein DGS1, mitochondrial)
- LOC543838 (phosphatidylserine decarboxylase)

Lipid metabolism > glycerolipid metabolism > phosphatidylethanolamine biosynthesis > lyso-phosphatidylethanolamine acyltransferase (LPEAT) (2):
LOC101267740, Solyc04g080020
